A KEGG organism pathway
Organism: Brucella pseudogrignonensis (Prokaryotes > Bacteria > Alphaproteobacteria > Brucella)
Projected from a reference pathway through KEGG orthologs, so not all of it need apply to this organism.

Reaction sequence 1
1. Choline => Betaine aldehyde. Choline + Acceptor <=> Betaine aldehyde + Reduced acceptor (R01025, EC 1.1.99.1). Catalysed by choline dehydrogenase: A8A54_02410.
2. Betaine aldehyde => Betaine. Betaine aldehyde + NAD+ + H2O <=> Betaine + NADH + 2 H+ (R02565, EC 1.2.1.8). Catalysed by betaine-aldehyde dehydrogenase: A8A54_02405. Alternatively: Betaine aldehyde + NADP+ + H2O <=> Betaine + NADPH + 2 H+ (R02566, EC 1.2.1.8). Catalysed by betaine-aldehyde dehydrogenase: A8A54_02405.

Reaction sequence 2 (genes listed for only part of it)
1. Tetrahydrofolate <=> 5,10-Methylenetetrahydrofolate. 5,10-Methylenetetrahydrofolate + Glycine + H2O <=> Tetrahydrofolate + L-Serine (R00945, EC 2.1.2.1). Catalysed by glycine hydroxymethyltransferase: glyA (A8A54_03320).
2. 5,10-Methylenetetrahydrofolate <=> 5,10-Methenyltetrahydrofolate. 5,10-Methylenetetrahydrofolate + NADP+ <=> 5,10-Methenyltetrahydrofolate + NADPH (R01220, EC 1.5.1.5). Catalysed by methylenetetrahydrofolate dehydrogenase (NADP+) / methenyltetrahydrofolate cyclohydrolase: A8A54_15190.
3. 5,10-Methenyltetrahydrofolate <=> 10-Formyltetrahydrofolate. 5,10-Methenyltetrahydrofolate + H2O <=> 10-Formyltetrahydrofolate + H+ (R01655, EC 3.5.4.9). Catalysed by methylenetetrahydrofolate dehydrogenase (NADP+) / methenyltetrahydrofolate cyclohydrolase: A8A54_15190.
4. 10-Formyltetrahydrofolate <=> Tetrahydrofolate. Reaction R00943. No gene is listed for this step.

Reaction sequence 3 (genes listed for only part of it)
1. L-Methionine => S-Adenosyl-L-methionine. Orthophosphate + Diphosphate + S-Adenosyl-L-methionine <=> ATP + L-Methionine + H2O (R00177, EC 2.5.1.6). Catalysed by S-adenosylmethionine synthetase: A8A54_18060.
2. S-Adenosyl-L-methionine => S-Adenosyl-L-homocysteine. S-Adenosyl-L-methionine + DNA cytosine <=> S-Adenosyl-L-homocysteine + 5-Methylcytosine in DNA (R04858, EC 2.1.1.37). Catalysed by DNA (cytosine-5)-methyltransferase 1: A8A54_04485.
3. S-Adenosyl-L-homocysteine => L-Homocysteine. S-Adenosyl-L-homocysteine + H2O <=> Adenosine + L-Homocysteine (R00192, EC 3.13.2.1). Catalysed by adenosylhomocysteinase: A8A54_17620.
4. L-Serine + L-Homocysteine => L-Cystathionine. Reaction R01290. No gene is listed for this step.

Further reactions
* L-Cystathionine => L-Cysteine. L-Cystathionine + H2O <=> L-Cysteine + Ammonia + 2-Oxobutanoate (R01001, EC 4.4.1.1). Catalysed by cystathionine gamma-lyase: A8A54_20065.
* 5-Methyltetrahydrofolate <=> Tetrahydrofolate. 5-Methyltetrahydrofolate + L-Homocysteine <=> Tetrahydrofolate + L-Methionine (R00946, EC 2.1.1.13). Catalysed by 5-methyltetrahydrofolate--homocysteine methyltransferase: A8A54_00685.
* Tetrahydrofolate <=> 5,10-Methylenetetrahydrofolate. [Protein]-S8-aminomethyldihydrolipoyllysine + Tetrahydrofolate <=> Dihydrolipoylprotein + 5,10-Methylenetetrahydrofolate + Ammonia (R04125, EC 2.1.2.10). Catalysed by glycine cleavage system T protein (aminomethyltransferase): A8A54_14795.
* 5,10-Methylenetetrahydrofolate <=> Dihydrofolate. dUMP + 5,10-Methylenetetrahydrofolate <=> Dihydrofolate + dTMP (R02101, EC 2.1.1.45). Catalysed by thymidylate synthase: A8A54_06525.
* Dihydrofolate <=> Tetrahydrofolate. Tetrahydrofolate + NAD+ <=> Dihydrofolate + NADH + H+ (R00936, EC 1.5.1.3). Catalysed by dihydrofolate reductase: A8A54_06520.
* Dihydrofolate <=> Tetrahydrofolate. Tetrahydrofolate + NADP+ <=> Dihydrofolate + NADPH + H+ (R00939, EC 1.5.1.3). Catalysed by dihydrofolate reductase: A8A54_06520.
* 5,10-Methylenetetrahydrofolate => 5-Methyltetrahydrofolate. 5-Methyltetrahydrofolate + NAD+ <=> 5,10-Methylenetetrahydrofolate + NADH + H+ (R07168, EC 1.5.1.54). Catalysed by methylenetetrahydrofolate reductase (NADH): A8A54_06795.
* 5,10-Methenyltetrahydrofolate => Folinic acid. Folinic acid <=> 5,10-Methenyltetrahydrofolate + H2O (R02300, EC 2.1.2.10). Catalysed by glycine cleavage system T protein (aminomethyltransferase): A8A54_14795.
* Folinic acid => 5,10-Methenyltetrahydrofolate. ATP + Folinic acid + H+ <=> ADP + Orthophosphate + 5,10-Methenyltetrahydrofolate (R02301, EC 6.3.3.2). Catalysed by 5-formyltetrahydrofolate cyclo-ligase: A8A54_08795.
* 5,10-Methenyltetrahydrofolate => Tetrahydrofolate. 5'-Phosphoribosylglycinamide + 5,10-Methenyltetrahydrofolate + H2O <=> 5'-Phosphoribosyl-N-formylglycinamide + Tetrahydrofolate (R04326, EC 2.1.2.2). Catalysed by phosphoribosylglycinamide formyltransferase 1: A8A54_03115.
* 10-Formyltetrahydrofolate => Tetrahydrofolate. 10-Formyltetrahydrofolate + H2O <=> Formate + Tetrahydrofolate (R00944, EC 3.5.1.10). Catalysed by formyltetrahydrofolate deformylase: A8A54_07665.
* 10-Formyltetrahydrofolate <=> Tetrahydrofolate. 10-Formyltetrahydrofolate + 5'-Phosphoribosylglycinamide <=> Tetrahydrofolate + 5'-Phosphoribosyl-N-formylglycinamide (R04325, EC 2.1.2.2). Catalysed by phosphoribosylglycinamide formyltransferase 1: A8A54_03115.
* 10-Formyltetrahydrofolate <=> Tetrahydrofolate. 10-Formyltetrahydrofolate + 1-(5'-Phosphoribosyl)-5-amino-4-imidazolecarboxamide <=> Tetrahydrofolate + 1-(5'-Phosphoribosyl)-5-formamido-4-imidazolecarboxamide (R04560, EC 2.1.2.3). Catalysed by phosphoribosylaminoimidazolecarboxamide formyltransferase / IMP cyclohydrolase: A8A54_09235.
* Folate => Tetrahydrofolate. Tetrahydrofolate + 2 NAD+ <=> Folate + 2 NADH + 2 H+ (R00937, EC 1.5.1.3). Catalysed by dihydrofolate reductase: A8A54_06520.
* Folate => Tetrahydrofolate. Tetrahydrofolate + 2 NADP+ <=> Folate + 2 NADPH + 2 H+ (R00940, EC 1.5.1.3). Catalysed by dihydrofolate reductase: A8A54_06520.
* Folate <=> Dihydrofolate. Dihydrofolate + NAD+ <=> Folate + NADH + H+ (R02235, EC 1.5.1.3). Catalysed by dihydrofolate reductase: A8A54_06520.
* Folate <=> Dihydrofolate. Dihydrofolate + NADP+ <=> Folate + NADPH + H+ (R02236, EC 1.5.1.3). Catalysed by dihydrofolate reductase: A8A54_06520.

Other genes on the map
* A8A54_14785: glycine dehydrogenase (aminomethyl-transferring) [K00281; EC 1.4.4.2]
* A8A54_05235: dihydrolipoyl dehydrogenase [K00382; EC 1.8.1.4]
* A8A54_13960: dihydrolipoyl dehydrogenase [K00382; EC 1.8.1.4]
* A8A54_17095: dihydrolipoyl dehydrogenase [K00382; EC 1.8.1.4]
* A8A54_14790: glycine cleavage system protein H [K02437]

The pathway described above: One carbon pool by folate - Brucella pseudogrignonensis
KEGG pathway ops00670
Class: Metabolism > Metabolism of cofactors and vitamins

Modules complete in this genome
* Tetrahydrofolate biosynthesis, GTP => THF (M00126)
* Betaine biosynthesis, choline => betaine (M00555)
* Glycine cleavage system (M00621)
